# Carotenoid biosynthesis - Leptospira mayottensis
KEGG pathway lmay00906
Organism: Leptospira mayottensis (Prokaryotes > Bacteria > Spirochaetota > Leptospira)
Derived from the reference map by orthology, which does not show that the pathway is active here.
Class: Metabolism > Metabolism of terpenoids and polyketides

[Zeaxanthin biosynthesis, lycopene => beta-carotene => zeaxanthin (module M01045, partly present)]
1) Lycopene => gamma-Carotene. Reaction R05341. No gene is listed for this step.
2) gamma-Carotene => beta-Carotene. Reaction R03824. No gene is listed for this step.
3) beta-Carotene => beta-Cryptoxanthin. beta-Carotene + 2 Reduced ferredoxin + H+ + Oxygen <=> beta-Cryptoxanthin + 2 Oxidized ferredoxin + H2O (R07558, EC 1.14.13.-). Catalysed by beta-carotene hydroxylase: DPV73_06975.
4) beta-Cryptoxanthin => Zeaxanthin. beta-Cryptoxanthin + 2 Reduced ferredoxin + H+ + Oxygen <=> Zeaxanthin + 2 Oxidized ferredoxin + H2O (R07559, EC 1.14.13.-). Catalysed by beta-carotene hydroxylase: DPV73_06975.

[Further reactions]
* (2'S)-Deoxymyxol 2'-alpha-L-fucoside <=> (3R,2'S)-Myxol 2'-alpha-L-fucoside (R07556, EC 1.14.13.-). Catalysed by beta-carotene hydroxylase: DPV73_06975.
* (2'S)-Deoxymyxol 2'-(2,4-di-O-methyl-alpha-L-fucoside) <=> (3R,2'S)-Myxol 2'-(2,4-di-O-methyl-alpha-L-fucoside) (R07554, EC 1.14.13.-). Catalysed by beta-carotene hydroxylase: DPV73_06975.
* Echinenone => 3'-Hydroxyechinenone. Echinenone + 2 Reduced ferredoxin + H+ + Oxygen <=> 3'-Hydroxyechinenone + 2 Oxidized ferredoxin + H2O (R07561, EC 1.14.13.-). Catalysed by beta-carotene hydroxylase: DPV73_06975.
